# Phenylalanine, tyrosine and tryptophan biosynthesis - Sorghum bicolor (sorghum)
KEGG pathway sbi00400
Organism: Sorghum bicolor (sorghum) (Eukaryotes > Plants > Monocots > Grass family)
The steps and any description are KEGG's general ones. This genome's genes are matched to them by orthology.
Class: Metabolism > Amino acid metabolism

## Shikimate pathway, phosphoenolpyruvate + erythrose-4P => chorismate (module M00022, complete in this genome)
Step 1: Phosphoenolpyruvate + D-Erythrose 4-phosphate => 2-Dehydro-3-deoxy-D-arabino-heptonate 7-phosphate. Phosphoenolpyruvate + D-Erythrose 4-phosphate + H2O <=> 2-Dehydro-3-deoxy-D-arabino-heptonate 7-phosphate + Orthophosphate (R01826, EC 2.5.1.54). Catalysed by 3-deoxy-7-phosphoheptulonate synthase: 8055379, 8055629, 8077116, 8079214.
Step 2: 2-Dehydro-3-deoxy-D-arabino-heptonate 7-phosphate => 3-Dehydroquinate. 2-Dehydro-3-deoxy-D-arabino-heptonate 7-phosphate <=> 3-Dehydroquinate + Orthophosphate (R03083, EC 4.2.3.4). Catalysed by 3-dehydroquinate synthase: 8063321.
Step 3: 3-Dehydroquinate <=> 3-Dehydroshikimate. 3-Dehydroquinate <=> 3-Dehydroshikimate + H2O (R03084, EC 4.2.1.10). Catalysed by 3-dehydroquinate dehydratase / shikimate dehydrogenase: 8067235, 8067236, 8074937.
Step 4: 3-Dehydroshikimate <=> Shikimate. Shikimate + NADP+ <=> 3-Dehydroshikimate + NADPH + H+ (R02413, EC 1.1.1.25). Catalysed by 3-dehydroquinate dehydratase / shikimate dehydrogenase: 8067235, 8067236, 8074937.
Step 5: Shikimate => Shikimate 3-phosphate. ATP + Shikimate <=> ADP + Shikimate 3-phosphate (R02412, EC 2.7.1.71). Catalysed by shikimate kinase: 110434391, 8068458.
Step 6: Shikimate 3-phosphate <=> 5-O-(1-Carboxyvinyl)-3-phosphoshikimate. Phosphoenolpyruvate + Shikimate 3-phosphate <=> Orthophosphate + 5-O-(1-Carboxyvinyl)-3-phosphoshikimate (R03460, EC 2.5.1.19). Catalysed by 3-phosphoshikimate 1-carboxyvinyltransferase: 8068394.
Step 7: 5-O-(1-Carboxyvinyl)-3-phosphoshikimate => Chorismate. 5-O-(1-Carboxyvinyl)-3-phosphoshikimate <=> Chorismate + Orthophosphate (R01714, EC 4.2.3.5). Catalysed by chorismate synthase: 8054323.

## Tryptophan biosynthesis, chorismate => tryptophan (module M00023, complete in this genome)
Step 1: Chorismate => Anthranilate. Chorismate + Ammonia <=> Anthranilate + Pyruvate + H2O (R00985, EC 4.1.3.27). Catalysed by anthranilate synthase component I: 110431603, 8080217; anthranilate synthase component II: 110436279, 8063370. Alternatively: Chorismate + L-Glutamine <=> Anthranilate + Pyruvate + L-Glutamate (R00986, EC 4.1.3.27). Catalysed by anthranilate synthase component I: 110431603, 8080217; anthranilate synthase component II: 110436279, 8063370.
Step 2: Anthranilate <=> N-(5-Phospho-D-ribosyl)anthranilate. N-(5-Phospho-D-ribosyl)anthranilate + Diphosphate <=> Anthranilate + 5-Phospho-alpha-D-ribose 1-diphosphate (R01073, EC 2.4.2.18). Catalysed by anthranilate phosphoribosyltransferase: 8085712.
Step 3: N-(5-Phospho-D-ribosyl)anthranilate <=> 1-(2-Carboxyphenylamino)-1-deoxy-D-ribulose 5-phosphate (R03509, EC 5.3.1.24). Catalysed by phosphoribosylanthranilate isomerase: 8059069, 8073057.
Step 4: 1-(2-Carboxyphenylamino)-1-deoxy-D-ribulose 5-phosphate <=> Indoleglycerol phosphate. 1-(2-Carboxyphenylamino)-1-deoxy-D-ribulose 5-phosphate <=> Indoleglycerol phosphate + CO2 + H2O (R03508, EC 4.1.1.48). Catalysed by indole-3-glycerol phosphate synthase: 8057502, 8071864, 8073231, 8084507.
Step 5: Indoleglycerol phosphate <=> L-Tryptophan. L-Serine + Indoleglycerol phosphate <=> L-Tryptophan + D-Glyceraldehyde 3-phosphate + H2O (R02722, EC 4.2.1.20). Catalysed by tryptophan synthase alpha chain: 8056620, 8081256; tryptophan synthase beta chain: 8067797; tryptophan synthase beta chain: 8067674.

## Phenylalanine biosynthesis, chorismate => arogenate => phenylalanine (module M00910, complete in this genome)
Step 1: Chorismate <=> Prephenate (R01715, EC 5.4.99.5). Catalysed by chorismate mutase: 8077626, 8079243, 8080609.
Step 2: Prephenate => L-Arogenate. Oxaloacetate + L-Arogenate <=> L-Aspartate + Prephenate (R01731, EC 2.6.1.78). Catalysed by bifunctional aspartate aminotransferase and glutamate/aspartate-prephenate aminotransferase: 8062394, 8077154. Alternatively: L-Arogenate + 2-Oxoglutarate <=> Prephenate + L-Glutamate (R07276, EC 2.6.1.79). Catalysed by bifunctional aspartate aminotransferase and glutamate/aspartate-prephenate aminotransferase: 8062394, 8077154.
Step 3: L-Arogenate => L-Phenylalanine. L-Arogenate <=> L-Phenylalanine + H2O + CO2 (R00691, EC 4.2.1.51, 4.2.1.91). Catalysed by arogenate/prephenate dehydratase: 8059783, 8063180, 8075256, 8081446.

## Phenylalanine biosynthesis, chorismate => phenylpyruvate => phenylalanine (module M00024, partly present)
Step 1: Chorismate <=> Prephenate. Reaction R01715 (8077626, 8079243, 8080609), as in step 1 of module M00910.
Step 2: Prephenate => Phenylpyruvate. Prephenate <=> Phenylpyruvate + H2O + CO2 (R01373, EC 4.2.1.51, 4.2.1.91). Catalysed by arogenate/prephenate dehydratase: 8059783, 8063180, 8075256, 8081446.
Step 3: Phenylpyruvate <=> L-Phenylalanine. L-Phenylalanine + 2-Oxoglutarate <=> Phenylpyruvate + L-Glutamate (R00694, EC 2.6.1.1, 2.6.1.5, 2.6.1.9). Catalysed by aspartate aminotransferase, chloroplastic: 110434826; tyrosine aminotransferase: 110435496, 110435653, 8055490, 8058608, 8059342, 8078226; histidinol-phosphate aminotransferase: 8073847; aspartate aminotransferase, cytoplasmic: 110433801; aspartate aminotransferase, mitochondrial: 110435098; bifunctional aspartate aminotransferase and glutamate/aspartate-prephenate aminotransferase: 8062394, 8077154.

## Further reactions
  3-(4-Hydroxyphenyl)pyruvate <=> L-Tyrosine. L-Tyrosine + 2-Oxoglutarate <=> 3-(4-Hydroxyphenyl)pyruvate + L-Glutamate (R00734, EC 2.6.1.1, 2.6.1.5, 2.6.1.9). Catalysed by aspartate aminotransferase, chloroplastic: 110434826; tyrosine aminotransferase: 110435496, 110435653, 8055490, 8058608, 8059342, 8078226; histidinol-phosphate aminotransferase: 8073847; aspartate aminotransferase, cytoplasmic: 110433801; aspartate aminotransferase, mitochondrial: 110435098; bifunctional aspartate aminotransferase and glutamate/aspartate-prephenate aminotransferase: 8062394, 8077154.
  L-Arogenate => L-Tyrosine. L-Arogenate + NADP+ <=> L-Tyrosine + CO2 + NADPH + H+ (R00733, EC 1.3.1.78). Catalysed by arogenate dehydrogenase (NADP+), plant: 8064968, 8064969, 8072682.
  Indoleglycerol phosphate <=> Indole. Indoleglycerol phosphate <=> Indole + D-Glyceraldehyde 3-phosphate (R02340, EC 4.2.1.20). Catalysed by tryptophan synthase alpha chain: 8056620, 8081256; tryptophan synthase beta chain: 8067797; tryptophan synthase beta chain: 8067674.
  Indole => L-Tryptophan. L-Serine + Indole <=> L-Tryptophan + H2O (R00674, EC 4.2.1.20). Catalysed by tryptophan synthase alpha chain: 8056620, 8081256; tryptophan synthase beta chain: 8067797; tryptophan synthase beta chain: 8067674.

## Modules complete in this genome
  Shikimate pathway, phosphoenolpyruvate + erythrose-4P => chorismate (M00022)
  Tryptophan biosynthesis, chorismate => tryptophan (M00023)
  Tyrosine biosynthesis, chorismate => arogenate => tyrosine (M00040)
  Phenylalanine biosynthesis, chorismate => arogenate => phenylalanine (M00910)
